# Coenzyme metabolism > FMN/FAD biosynthesis > ribitol kinase

Organism: Oryza alta
Source: MapMan bin assignment (PLAZA 5.0)

Genes assigned to this bin (3):
- GWHGAZTO016806
- GWHGAZTO068547
- GWHGAZTO016805

Identifier: 7.10.1
Parent bin: Coenzyme metabolism > FMN/FAD biosynthesis
